ATP-dependent chromatin remodeling - Ostrinia nubilalis (European corn borer)
KEGG pathway onu03082
Organism: Ostrinia nubilalis (European corn borer) (Eukaryotes > Animals > Insects > Lepidoptera)
Genes are placed on KEGG's reference pathway by orthology. The organism may not use every step.
Class: Genetic Information Processing > Chromosome

## Genes
  Iswi (135073250): chromatin-remodeling complex ATPase chain Iswi isoform X1 [K11654; EC 5.6.2.-]
  Acf (135080835): bromodomain adjacent to zinc finger domain protein 1A [K11655]
  135084795: uncharacterized protein LOC135084795 [K26167]
  Chrac-16 (135076352): chromatin accessibility complex 16kD protein [K11656]
  Chrac-14 (135084518): DNA polymerase epsilon subunit 3 [K02326; EC 2.7.7.7]
  E(bx) (135071831): nucleosome-remodeling factor subunit NURF301 [K11728]
  Caf1-55 (135078796): chromatin assembly factor 1 p55 subunit [K10752]
  135086739: chromatin complexes subunit BAP18-like isoform X1 [K23406]
  135087820: uncharacterized protein LOC135087820 [K23406]
  Nurf-38 (135074054): uncharacterized protein LOC135074054 [K11726; EC 3.6.1.1]
  135086644: bromodomain-containing protein DDB_G0270170-like [K25830]
  Mi-2 (135071718): chromodomain-helicase-DNA-binding protein Mi-2 homolog [K11643; EC 5.6.2.-]
  HDAC1 (135077474): histone deacetylase HDAC1 [K06067; EC 3.5.1.98]
  MBD-like (135079303): methyl-CpG-binding domain protein 3 isoform X1 [K11590]
  MTA1-like (135080849): metastasis-associated protein MTA2 [K11660]
  135083214: proline-, glutamic acid- and leucine-rich protein 1-like [K23194]
  135083358: transcriptional repressor p66-alpha-like isoform X1 [K23194]
  135074387: cyclin-dependent kinase 2-associated protein 1-like [K26454]
  brm (135080660): ATP-dependent helicase brm [K11647; EC 5.6.2.-]
  Snr1 (135082353): SWI/SNF-related matrix-associated actin-dependent regulator of chromatin subfamily B member 1-A isoform X1 [K11648]
  mor (135081875): SWI/SNF complex subunit SMARCC2 [K11649]
  Bap60 (135072075): brahma-associated protein of 60 kDa [K11650]
  Bap111 (135081073): SWI/SNF-related matrix-associated actin-dependent regulator of chromatin subfamily E member 1-like [K11651]
  135074433: actin, cytoplasmic A3a [K05692]
  135074448: actin-5C [K05692]
  A2 (135075370): actin, muscle-type A2 [K05692]
  A1 (135083280): actin, muscle [K05692]
  Bap55 (135084906): actin-like protein 6A [K11652]
  BCL7-like (135071631): B-cell CLL/lymphoma 7 protein family member A [K25605]
  osa (135081885): trithorax group protein osa [K11653]
  135071515: uncharacterized protein LOC135071515 isoform X1 [K13196]
  d4 (135082700): zinc finger protein ubi-d4 [K13196]
  135081342: AT-rich interactive domain-containing protein 2-like [K11765]
  polybromo (135083648): protein polybromo-1 [K11757]
  Ino80 (135081864): chromatin-remodeling ATPase INO80 [K11665; EC 5.6.2.-]
  135071919: INO80 complex subunit B isoform X1 [K11666]
  135075179: uncharacterized protein LOC135075179 [K11669]
  135078314: nuclear factor related to kappa-B-binding protein [K11671]
  Rcd5 (135087763): microspherule protein 1 [K11674]
  Uch-L5 (135086867): ubiquitin carboxyl-terminal hydrolase isozyme L5-like isoform X1 [K05610; EC 3.4.19.12]
  pont (135088554): ruvB-like helicase 1 [K04499; EC 5.6.2.4]
  rept (135085360): ruvB-like helicase 2 [K11338; EC 5.6.2.3]
  Arp5 (135078654): actin-related protein 5 [K11672]
  Arp8 (135082592): actin-related protein 8 [K11673]
  PHO (135085757): transcriptional repressor protein YY1-like [K09201]
  135074676: uncharacterized protein LOC135074676 [K11680]
  dom (135072091): helicase domino [K11661; EC 5.6.2.-]
  DMAP1 (135072499): DNA methyltransferase 1-associated protein 1 [K11324]
  Gas41 (135072065): YEATS domain-containing protein 4 [K11341]
  YL-1 (135076825): vacuolar protein sorting-associated protein 72 homolog isoform X1 [K11664]
  H2ax-l (135071316): histone H2A, sperm-like [K11251]
  His2Av (135077042): histone H2A.V [K11251]
  135084783: histone H2A-like [K11251]
  135085841: histone H2A [K11251]
  135085842: histone H2A [K11251]
  135086181: histone H2A [K11251]
  135086186: histone H2A [K11251]
  135087477: histone H2A [K11251]
  135087478: histone H2A [K11251]
  135087486: histone H2A [K11251]
  135087487: histone H2A [K11251]
  135087496: histone H2A [K11251]
  135087497: histone H2A [K11251]
  135087503: histone H2A [K11251]
  135087513: histone H2A [K11251]
  135087514: histone H2A [K11251]
  135087531: histone H2A [K11251]
  135087532: histone H2A [K11251]
  135087533: histone H2A [K11251]
  135087534: histone H2A [K11251]
  135087541: histone H2A [K11251]
  Arp6 (135085081): actin-related protein 6 [K11662]
  135078523: zinc finger HIT domain-containing protein 1 [K11663]
  Nipped-A (135087975): transcription-associated protein 1 [K08874]
  MRG15 (135079105): mortality factor 4-like protein 1 isoform X1 [K11339]
  MrgBP (135082920): MRG/MORF4L-binding protein isoform X1 [K11343]
  135085558: bromodomain-containing protein 8-like [K11321]
  Ing3 (135078858): inhibitor of growth protein 3 [K11319]
  E(Pc) (135084793): uncharacterized protein LOC135084793 [K11322]
  Eaf6 (135071132): chromatin modification-related protein MEAF6 [K11344]
  Tip60 (135078056): histone acetyltransferase Tip60 isoform X1 [K11304; EC 2.3.1.48]
